MapMan bin: RNA biosynthesis > RNA polymerase II-dependent transcription > transcription co-activation > MEDIATOR complex > head module > component MED19
Species: Zostera marina
Database: MapMan bin assignment (PLAZA 5.0)
Identifier: 15.3.4.4.1.6
Parent bin: RNA biosynthesis > RNA polymerase II-dependent transcription > transcription co-activation > MEDIATOR complex > head module

Genes assigned to this bin (2):
- Zosma05g10990
- Zosma01g05940
